Phosphatidylglycerol biosynthesis in Lachancea lanzarotensis

Class: Phospholipid metabolism. Proteins placed by automatic annotation (unreviewed entries).

Sub-pathway: phosphatidylglycerol from CDP-diacylglycerol
Step 1 of 2: CDP-diacylglycerol--glycerol-3-phosphate 1-phosphatidyltransferase (EC 2.7.8.5). Genes: LALA0_S03e09736g (A0A0C7N1A6)
  a CDP-1,2-diacyl-sn-glycerol + sn-glycerol 3-phosphate = a 1,2-diacyl-sn-glycero-3-phospho-(1'-sn-glycero-3'-phosphate) + CMP + H(+) [RHEA:12593]
